NAD(+) biosynthesis in Aquisphaera giovannonii

Class: Cofactor biosynthesis. Proteins placed by automatic annotation (unreviewed entries).

Sub-pathway: iminoaspartate from L-aspartate (oxidase route)
Step 1 of 1: L-aspartate oxidase (EC 1.4.3.16). Genes: nadB (OJF2_48580, A0A5B9W7H2)
  L-aspartate + O2 = iminosuccinate + H2O2 [RHEA:25876]

Sub-pathway: nicotinate D-ribonucleotide from nicotinate
Step 1 of 1: nicotinate phosphoribosyltransferase (EC 6.3.4.21). Genes: pncB2 (OJF2_12690, A0A5B9VWY9)
  5-phospho-alpha-D-ribose 1-diphosphate + nicotinate + ATP + H2O = nicotinate beta-D-ribonucleotide + ADP + phosphate + diphosphate [RHEA:36163]

Sub-pathway: quinolinate from iminoaspartate
Step 1 of 1: quinolinate synthase (EC 2.5.1.72). Genes: nadA (OJF2_56840, A0A5B9WA30)
  iminosuccinate + dihydroxyacetone phosphate = quinolinate + phosphate + 2 H2O + H(+) [RHEA:25888]

Sub-pathway: nicotinate D-ribonucleotide from quinolinate
Step 1 of 1: nicotinate-nucleotide diphosphorylase (carboxylating) (EC 2.4.2.19). Genes: nadC (OJF2_46630, A0A5B9W664)
  nicotinate beta-D-ribonucleotide + CO2 + diphosphate = quinolinate + 5-phospho-alpha-D-ribose 1-diphosphate + 2 H(+) [RHEA:12733]

Sub-pathway: deamido-NAD(+) from nicotinate D-ribonucleotide
Step 1 of 1: nicotinate-nucleotide adenylyltransferase (EC 2.7.7.18). Genes: nadD (OJF2_47050, A0A5B9W7T1)
  nicotinate beta-D-ribonucleotide + ATP + H(+) = deamido-NAD(+) + diphosphate [RHEA:22860]

Sub-pathway: NAD(+) from deamido-NAD(+) (L-Gln route)
Step 1 of 1: NAD(+) synthase (glutamine-hydrolyzing) (EC 6.3.5.1). Genes: nadE (OJF2_74330, A0A5B9WED0)
  deamido-NAD(+) + L-glutamine + ATP + H2O = L-glutamate + AMP + diphosphate + NAD(+) + H(+) [RHEA:24384]
